Carbon fixation in photosynthetic organisms - Infirmifilum lucidum
KEGG pathway thel00710
Organism: Infirmifilum lucidum (Prokaryotes > Archaea > Thermoproteota > Infirmifilum)
Derived from the reference map by orthology, which does not show that the pathway is active here.
Only part of this genome's gene assignments is listed here.
Class: Metabolism > Energy metabolism

## C4-dicarboxylic acid cycle, phosphoenolpyruvate carboxykinase type (module M00170, partly present)
1) Phosphoenolpyruvate => Oxaloacetate. Orthophosphate + Oxaloacetate <=> H2O + Phosphoenolpyruvate + CO2 (R00345, EC 4.1.1.31). Catalysed by phosphoenolpyruvate carboxylase: ppcA (IG193_01385).
2) Oxaloacetate <=> L-Aspartate. Reaction R00355.
3) L-Aspartate <=> Oxaloacetate. Reaction R00355.
4) Oxaloacetate => Phosphoenolpyruvate. ATP + Oxaloacetate <=> ADP + Phosphoenolpyruvate + CO2 (R00341, EC 4.1.1.49). Catalysed by phosphoenolpyruvate carboxykinase (ATP): IG193_08250.

## Further reactions
* CO2 + D-Ribulose 1,5-bisphosphate => 3-Phospho-D-glycerate. D-Ribulose 1,5-bisphosphate + CO2 + H2O <=> 2 3-Phospho-D-glycerate (R00024, EC 4.1.1.39). Catalysed by ribulose-bisphosphate carboxylase large chain: rbcL (IG193_01240).
* 3-Phospho-D-glycerate => 3-Phospho-D-glyceroyl phosphate. ATP + 3-Phospho-D-glycerate <=> ADP + 3-Phospho-D-glyceroyl phosphate (R01512, EC 2.7.2.3). Catalysed by phosphoglycerate kinase: pgk (IG193_03735).
* 3-Phospho-D-glyceroyl phosphate => D-Glyceraldehyde 3-phosphate. D-Glyceraldehyde 3-phosphate + Orthophosphate + NAD+ <=> 3-Phospho-D-glyceroyl phosphate + NADH + H+ (R01061, EC 1.2.1.12, 1.2.1.59). Catalysed by glyceraldehyde 3-phosphate dehydrogenase (phosphorylating): gap (IG193_03755); glyceraldehyde-3-phosphate dehydrogenase (NAD(P)+) (phosphorylating): IG193_01405.
* 3-Phospho-D-glyceroyl phosphate => D-Glyceraldehyde 3-phosphate. D-Glyceraldehyde 3-phosphate + Orthophosphate + NADP+ <=> 3-Phospho-D-glyceroyl phosphate + NADPH + H+ (R01063, EC 1.2.1.59). Catalysed by glyceraldehyde-3-phosphate dehydrogenase (NAD(P)+) (phosphorylating): IG193_01405.
* D-Glyceraldehyde 3-phosphate <=> Glycerone phosphate (R01015, EC 5.3.1.1). Catalysed by triosephosphate isomerase (TIM): tpiA (IG193_03235).
* D-Glyceraldehyde 3-phosphate + Glycerone phosphate => D-Fructose 1,6-bisphosphate. D-Fructose 1,6-bisphosphate <=> Glycerone phosphate + D-Glyceraldehyde 3-phosphate (R01068, EC 4.1.2.13). Catalysed by fructose-bisphosphate aldolase, class I: IG193_08410.
* D-Erythrose 4-phosphate + Glycerone phosphate => Sedoheptulose 1,7-bisphosphate. Sedoheptulose 1,7-bisphosphate <=> Glycerone phosphate + D-Erythrose 4-phosphate (R01829, EC 4.1.2.13). Catalysed by fructose-bisphosphate aldolase, class I: IG193_08410.
* D-Ribose 5-phosphate <=> D-Ribulose 5-phosphate (R01056, EC 5.3.1.6). Catalysed by ribose 5-phosphate isomerase A: rpiA (IG193_05930); ribose 5-phosphate isomerase B: IG193_07875.
